RNA processing > RNA modification > tRNA maturation > tRNA thiolation CTU1-URM1 pathway > adenylyltransferase (CNX5)
Cucumis sativus, MapMan bin assignment (MapMan store resource 536)

Identifier: 16.2.4.13.3
Parent bin: RNA processing > RNA modification > tRNA maturation > tRNA thiolation CTU1-URM1 pathway

Genes assigned to this bin (1):
- csav3_3g004900
